Tricarboxylic acid cycle in Paenibacillus wynnii

Class: Carbohydrate metabolism. Proteins placed by automatic annotation (unreviewed entries).

Sub-pathway: isocitrate from oxaloacetate
Step 1 of 2: citrate synthase (unknown stereospecificity) (EC 2.3.3.16); citrate (Si)-synthase (EC 2.3.3.1). Genes: PWYN_16175 (A0A098M279)
  oxaloacetate + acetyl-CoA + H2O = citrate + CoA + H(+) [RHEA:16845]
Step 2 of 2: aconitate hydratase (EC 4.2.1.3). Genes: PWYN_09085 (A0A098MBP4)
  citrate = D-threo-isocitrate [RHEA:10336]

Sub-pathway: succinate from succinyl-CoA (ligase route)
Step 1 of 1: succinate--CoA ligase (ADP-forming) (EC 6.2.1.5); succinate--CoA ligase (GDP-forming) (EC 6.2.1.4). Genes: sucC (PWYN_23335, A0A098M4R0), sucD (PWYN_23330, A0A098M4R3)
  succinate + ATP + CoA = succinyl-CoA + ADP + phosphate [RHEA:17661]
  GTP + succinate + CoA = succinyl-CoA + GDP + phosphate [RHEA:22120]
